Glycine cleavage in Gloeobacter violaceus PCC 7421

Genome GCF_000011385.1 (Cyanobacteriota); 5 of 5 orthologous groups present.

- GcvP1, Glycine cleavage system protein P (pyridoxal-binding), N-terminal domain (COG0403; EC 1.4.4.2): GLL_RS01315 (WP_011140250.1, 998 aa)
  N(6)-[(R)-lipoyl]-L-lysyl-[glycine-cleavage complex H protein] + glycine + H(+) = N(6)-[(R)-S(8)-aminomethyldihydrolipoyl]-L-lysyl-[glycine-cleavage complex H protein] + CO2
- GcvP2, Glycine cleavage system protein P (pyridoxal-binding), C-terminal domain (COG1003; EC 1.4.4.2): GLL_RS01315 (WP_011140250.1, 998 aa)
  N(6)-[(R)-lipoyl]-L-lysyl-[glycine-cleavage complex H protein] + glycine + H(+) = N(6)-[(R)-S(8)-aminomethyldihydrolipoyl]-L-lysyl-[glycine-cleavage complex H protein] + CO2
- GcvT, Glycine cleavage system protein T (aminomethyltransferase) (COG0404; EC 2.1.2.10): GLL_RS18200 (WP_011143519.1, 367 aa)
  N(6)-[(R)-S(8)-aminomethyldihydrolipoyl]-L-lysyl-[protein] + (6S)-5,6,7,8-tetrahydrofolate = N(6)-[(R)-dihydrolipoyl]-L-lysyl-[protein] + (6R)-5,10-methylene-5,6,7,8-tetrahydrofolate + NH4(+)
- GcvH, Glycine cleavage system protein H (lipoate-binding) (COG0509): GLL_RS18205 (WP_011143520.1, 129 aa)
- Lpd, Dihydrolipoyl dehydrogenase (COG1249; EC 1.8.1.4): GLL_RS02925 (WP_011140567.1, 507 aa), GLL_RS14815 (WP_011142865.1, 450 aa), GLL_RS15630 (WP_011143022.1, 459 aa), GLL_RS21620 (WP_011144185.1, 450 aa)
  N(6)-[(R)-dihydrolipoyl]-L-lysyl-[protein] + NAD(+) = N(6)-[(R)-lipoyl]-L-lysyl-[protein] + NADH + H(+)
